Organism: Gossypium hirsutum
Source: MapMan bin assignment (PLAZA 5.0)

P1 family (19):
Gohir.A03G173900, Gohir.A05G003000, Gohir.A05G068500, Gohir.A06G083200, Gohir.A08G083400, Gohir.A08G181300, Gohir.A08G181350, Gohir.A08G181500, Gohir.A11G220100, Gohir.A12G048300, Gohir.D02G197100, Gohir.D05G003400, Gohir.D05G071500, Gohir.D06G082900, Gohir.D08G092866, Gohir.D08G200000, Gohir.D08G200050, Gohir.D11G203500, Gohir.D12G047100

P2 family (41):
Gohir.D07G141000 Gohir.D09G223200 Gohir.A09G220066 Gohir.D09G222300 Gohir.A10G157400 Gohir.A03G037200 Gohir.A02G152000 Gohir.A09G221000 Gohir.D08G027700 Gohir.D10G254500 Gohir.D07G099100 Gohir.D10G098300 Gohir.A07G094800 Gohir.D11G103400 Gohir.A08G045300 Gohir.A09G121500 Gohir.A11G248700 Gohir.A07G136000 Gohir.A05G113800 Gohir.D05G214200 Gohir.A11G248800 Gohir.D11G259500 Gohir.D05G114200 Gohir.D11G259600 Gohir.D06G020900
Gohir.A08G017200 Gohir.A09G220132 Gohir.A01G218800 Gohir.D03G028400 Gohir.A11G098900 Gohir.A06G023800 Gohir.A05G210900 Gohir.A10G089800 Gohir.D09G117600 Gohir.D08G055700 Gohir.A10G242500 Gohir.D01G207800 Gohir.A08G063700 Gohir.D10G083100 Gohir.D08G072200 Gohir.D03G131100

P3 family (29):
Gohir.A08G019200 Gohir.1Z049501 Gohir.A12G214600 Gohir.A09G020600 Gohir.A13G185500 Gohir.A05G064700 Gohir.A03G064600 Gohir.D09G020100 Gohir.D06G118500 Gohir.D13G192000 Gohir.D05G121700 Gohir.D08G029800 Gohir.A06G106100 Gohir.A13G178100 Gohir.D10G050400 Gohir.D13G186200 Gohir.A10G069200 Gohir.A05G120700 Gohir.A05G050100 Gohir.A10G049700 Gohir.D03G090900 Gohir.A05G004000 Gohir.D12G217200 Gohir.D10G082200 Gohir.D05G004400
Gohir.D05G067300 Gohir.D05G051700 Gohir.D06G108300 Gohir.A06G125500

P4 family (45):
Gohir.A01G142401, Gohir.A01G142500, Gohir.A02G002900, Gohir.A03G074300, Gohir.A05G136100, Gohir.A05G287500, Gohir.A05G320400, Gohir.A05G320508, Gohir.A05G358900, Gohir.A05G395600, Gohir.A05G407100, Gohir.A06G182800, Gohir.A06G196400, Gohir.A07G056800, Gohir.A07G221100, Gohir.A09G080200, Gohir.A10G042950, Gohir.A10G043100, Gohir.A10G046600, Gohir.A10G057800, Gohir.A10G194400, Gohir.A12G139000, Gohir.A12G173600, Gohir.D01G134400, Gohir.D02G003300,
Gohir.D03G100600, Gohir.D04G008500, Gohir.D04G019400, Gohir.D04G055300, Gohir.D05G138100, Gohir.D05G288700, Gohir.D05G322600, Gohir.D06G189600, Gohir.D06G203900, Gohir.D07G061100, Gohir.D07G227800, Gohir.D08G197233, Gohir.D09G080200, Gohir.D10G043950, Gohir.D10G044100, Gohir.D10G047900, Gohir.D10G059600, Gohir.D10G201500, Gohir.D12G143400, Gohir.D12G176100

P5 family (2):
Gohir.A13G115100, Gohir.D13G118000

MapMan bin: Solute transport > primary active transport > P-type ATPase superfamily
Identifier: 24.1.2
Parent bin: Solute transport > primary active transport
Child terms with annotated genes: Solute transport > primary active transport > P-type ATPase superfamily > P1 family (19); Solute transport > primary active transport > P-type ATPase superfamily > P2 family (41); Solute transport > primary active transport > P-type ATPase superfamily > P3 family (29); Solute transport > primary active transport > P-type ATPase superfamily > P4 family (45); Solute transport > primary active transport > P-type ATPase superfamily > P5 family (2)
